Organism: Limosilactobacillus coleohominis 101-4-CHN. Proteins placed by automatic annotation (unreviewed entries).

Sub-pathway: nicotinate D-ribonucleotide from nicotinate
Step 1 of 1: nicotinate phosphoribosyltransferase (EC 6.3.4.21). Genes: pncB (HMPREF0501_01221, C7XWF6), pncB (HMPREF0501_01254, C7XWW9)
  5-phospho-alpha-D-ribose 1-diphosphate + nicotinate + ATP + H2O = nicotinate beta-D-ribonucleotide + ADP + phosphate + diphosphate [RHEA:36163]

Sub-pathway: deamido-NAD(+) from nicotinate D-ribonucleotide
Step 1 of 1: nicotinate-nucleotide adenylyltransferase (EC 2.7.7.18). Genes: nadD (HMPREF0501_00547, C7XTG9)
  nicotinate beta-D-ribonucleotide + ATP + H(+) = deamido-NAD(+) + diphosphate [RHEA:22860]

Sub-pathway: NAD(+) from deamido-NAD(+) (ammonia route)
Step 1 of 1: NAD(+) synthase (EC 6.3.1.5). Genes: nadE (HMPREF0501_01220, C7XWF5)
  deamido-NAD(+) + NH4(+) + ATP = AMP + diphosphate + NAD(+) + H(+) [RHEA:21188]

Pathway: NAD(+) biosynthesis (cofactor biosynthesis) in Limosilactobacillus coleohominis 101-4-CHN.
